Organism: Kaistia soli DSM 19436. Proteins placed by automatic annotation (unreviewed entries).

Other members. Genes: opgH (SAMN02745157_2241, A0A1M5C728), SAMN02745157_2240 (A0A1M5C7W8)

Pathway: osmoregulated periplasmic glucan (OPG) biosynthesis (glycan metabolism) in Kaistia soli DSM 19436.
